Pathway: Nitrogen metabolism - Corynebacterium testudinoris
KEGG pathway cted00910
Organism: Corynebacterium testudinoris (Prokaryotes > Bacteria > Actinomycetota > Corynebacterium)
Genes are placed on KEGG's reference pathway by orthology. The organism may not use every step.
Class: Metabolism > Energy metabolism

The biological process of the nitrogen cycle is a complex interplay among different microorganisms catalyzing different reactions, where nitrogen is found in various oxidation states ranging from +5 in nitrate to -3 in ammonia. The core nitrogen cycle involves four reduction pathways and two oxidation pathways. Nitrogen fixation is the process of reducing atmospheric molecular nitrogen to ammonia, a biologically useful reduced form incorporated into amino acids and other vital compounds. The ability of fixing atmospheric nitrogen by the nitrogenase enzyme complex is present in restricted prokaryotes (diazotrophs). The other reduction pathways are assimilatory nitrate reduction and dissimilatory nitrate reduction both for conversion to ammonia, and denitrification. Denitrification is a respiration in which nitrate or nitrite is reduced as a terminal electron acceptor under low oxygen or anoxic conditions, producing gaseous nitrogen compounds (N2, NO and N2O) to the atmosphere. The two oxidation pathways are nitrification and anaerobic ammonium oxidation (anammox). Nitrification is the oxidation of ammonia (NH3) with oxygen into nitrite followed by the oxidation of nitrite into nitrate. The first step is performed by ammonia-oxidizing microorganisms (e.g., Nitrosomonas and Nitrosococcus) and the second step by nitrite-oxidizing microorganisms (e.g., Nitrobacter). Anammox is a biochemical process of oxidizing ammonium (NH4+) into dinitrogen gas (N2) using nitrite as an electron acceptor. It occurs in the anammoxosome, a membrane bound compartment inside the cytoplasm, of anammox bacteria (e.g., Planctomycetes).

Denitrification, nitrate => nitrogen (module M00529, partly present)
Step 1: Nitrate <=> Nitrite. Nitrite + Acceptor + H2O <=> Nitrate + Reduced acceptor (R00798, EC 1.7.99.-). Catalysed by nitrate reductase / nitrite oxidoreductase, alpha subunit: narG (CTEST_05240); nitrate reductase / nitrite oxidoreductase, beta subunit: narH (CTEST_05235); nitrate reductase gamma subunit: CTEST_05225.
Step 2: Nitrite => Nitric oxide. Nitric oxide + H2O + Ferricytochrome c <=> Nitrite + Ferrocytochrome c + H+ (R00783, EC 1.7.2.1). Catalysed by nitrite reductase (NO-forming): CTEST_05275. Alternatively: Nitric oxide + H2O + Oxidized azurin <=> Nitrite + Reduced azurin + H+ (R00785, EC 1.7.2.1). Catalysed by nitrite reductase (NO-forming): CTEST_05275.
Step 3: Nitric oxide => Nitrous oxide. Reaction R00294. No gene is listed for this step.
Step 4: Nitrous oxide => Nitrogen. Reaction R02804. No gene is listed for this step.

Further reactions
Nitrate => Nitrite. Nitrate + Hydroquinone <=> Nitrite + Quinone + H2O (R09497, EC 1.7.5.1). Catalysed by nitrate reductase / nitrite oxidoreductase, alpha subunit: narG; nitrate reductase / nitrite oxidoreductase, beta subunit: narH; nitrate reductase gamma subunit: CTEST_05225.
Ammonia => L-Glutamine. ATP + L-Glutamate + Ammonia <=> ADP + Orthophosphate + L-Glutamine (R00253, EC 6.3.1.2). Catalysed by glutamine synthetase: CTEST_09185, CTEST_09275.
L-Glutamate <=> Ammonia. L-Glutamate + NAD+ + H2O <=> 2-Oxoglutarate + Ammonia + NADH + H+ (R00243, EC 1.4.1.3). Catalysed by glutamate dehydrogenase (NAD(P)+): gdhA (CTEST_04090).
L-Glutamate <=> Ammonia. L-Glutamate + NADP+ + H2O <=> 2-Oxoglutarate + Ammonia + NADPH + H+ (R00248, EC 1.4.1.13, 1.4.1.3, 1.4.1.4). Catalysed by glutamate dehydrogenase (NAD(P)+): gdhA; glutamate dehydrogenase (NADP+): gdh (CTEST_08615); glutamate synthase (NADPH) large chain: gltB (CTEST_00705); glutamate synthase (NADPH) small chain: gltD (CTEST_00710).
L-Glutamine => L-Glutamate. 2 L-Glutamate + NADP+ <=> L-Glutamine + 2-Oxoglutarate + NADPH + H+ (R00114, EC 1.4.1.13). Catalysed by glutamate synthase (NADPH) large chain: gltB; glutamate synthase (NADPH) small chain: gltD.
CO2 => HCO3-. HCO3- + H+ <=> CO2 + H2O (R10092, EC 4.2.1.1). Catalysed by carbonic anhydrase: CTEST_06790, CTEST_11580.
2-Nitropropane => Nitrite. Ethylnitronate + Oxygen + Reduced FMN <=> Acetaldehyde + Nitrite + FMN + H2O (R00025, EC 1.13.12.16). Catalysed by nitronate monooxygenase: CTEST_04125.

Other genes on the map
narK (CTEST_05245): nitrate/nitrite transporter [K02575]
CTEST_05655: ABC-type nitrate/sulfonate/bicarbonate transport system, periplasmic component [K15576]
CTEST_05650: ABC-type nitrate/sulfonate/bicarbonate transport system, permease component [K15577]
CTEST_05645: ABC-type nitrate/sulfonate/bicarbonate transport system, ATPase component [K15578; EC 7.3.2.4]
